Organism: Candidatus Filomicrobium marinum. Proteins placed by automatic annotation (unreviewed entries).

Member: L-erythrulose-1-phosphate isomerase (EC 5.3.1.33). Genes: tpiA (YBN1229_v1_2963, A0A0D6JIR9)
  L-erythrulose 1-phosphate = D-erythrulose 4-phosphate [RHEA:49588]

Pathway: erythritol degradation (carbohydrate metabolism) in Candidatus Filomicrobium marinum.
